Galactose metabolism in Massilia yuzhufengensis

Class: Carbohydrate metabolism. Proteins placed by automatic annotation (unreviewed entries).

Member: UDP-glucose--hexose-1-phosphate uridylyltransferase (EC 2.7.7.12). Genes: SAMN05216204_11753 (A0A1I1Q8E1), SAMN05216204_12917 (A0A1I1TP38)
  alpha-D-galactose 1-phosphate + UDP-alpha-D-glucose = alpha-D-glucose 1-phosphate + UDP-alpha-D-galactose [RHEA:13989]
Member: UDP-glucose 4-epimerase (EC 5.1.3.2). Genes: SAMN05216204_11566 (A0A1I1PAM7)
  UDP-alpha-D-glucose = UDP-alpha-D-galactose [RHEA:22168]
